MapMan bin: Amino acid metabolism > biosynthesis > serine family > non-photorespiratory serine > phosphoserine aminotransferase
Species: Aegilops tauschii
Database: MapMan bin assignment (PLAZA 5.0)
Identifier: 4.1.4.1.2
Parent bin: Amino acid metabolism > biosynthesis > serine family > non-photorespiratory serine

Genes assigned to this bin (1):
- AET4Gv20669400
